Organism: Hartmannibacter diazotrophicus. Proteins placed by automatic annotation (unreviewed entries).

Sub-pathway: UDP from UMP (UMPK route)
Step 1 of 1: UMP kinase (EC 2.7.4.22). Genes: pyrH (HDIA_1396, A0A2C9D3N4)
  UMP + ATP = UDP + ADP [RHEA:24400]

Sub-pathway: CTP from UDP
Step 2 of 2: CTP synthase (glutamine hydrolyzing) (EC 6.3.4.2). Genes: pyrG (HDIA_1524, A0A2C9D6B9)
  UTP + L-glutamine + ATP + H2O = CTP + L-glutamate + ADP + phosphate + 2 H(+) [RHEA:26426]
  UTP + NH4(+) + ATP = CTP + ADP + phosphate + 2 H(+) [RHEA:16597]
  L-glutamine + H2O = L-glutamate + NH4(+) [RHEA:15889]

Pathway: CTP biosynthesis via de novo pathway (pyrimidine metabolism) in Hartmannibacter diazotrophicus.
